GMP biosynthesis in Probosciger aterrimus

Class: Purine metabolism. Proteins placed by automatic annotation (unreviewed entries).

Sub-pathway: GMP from XMP (L-Gln route)
Step 1 of 1: GMP synthase (glutamine-hydrolyzing) (EC 6.3.5.2). Genes: Gmps (PROATE_R01963, A0A7K5F045)
  XMP + L-glutamine + ATP + H2O = GMP + L-glutamate + AMP + diphosphate + 2 H(+) [RHEA:11680]
